Organism: Allium sativum
Source: MapMan bin assignment (PLAZA 5.0)

Genes assigned to this bin (2):
- Asa3G00944
- Asa7G02393

MapMan bin: Protein translocation > mitochondrion > inner mitochondrion membrane TIM translocation system > phosphatase component Tim50
Identifier: 23.2.3.7
Parent bin: Protein translocation > mitochondrion > inner mitochondrion membrane TIM translocation system
